Organism: Brassica oleracea
Source: MapMan bin assignment (PLAZA 5.0)

Subunit alpha (1):
BolSC46t60982H

Subunit gamma (4):
BolC2t10043H, BolC3t15952H, BolC8t49354H, BolC9t56153H

Subunit delta (3):
BolC3t15780H, BolC7t42626H, BolC9t56592H

Subunit epsilon (4):
BolSC35t60756H, BolSC47t61101H, BolSC29t60462H, BolC7t41721H

MapMan bin: Photosynthesis > photophosphorylation > ATP synthase complex > peripheral CF1 subcomplex
Identifier: 1.1.9.2
Parent bin: Photosynthesis > photophosphorylation > ATP synthase complex
Child terms with annotated genes: Photosynthesis > photophosphorylation > ATP synthase complex > peripheral CF1 subcomplex > subunit alpha (1); Photosynthesis > photophosphorylation > ATP synthase complex > peripheral CF1 subcomplex > subunit gamma (4); Photosynthesis > photophosphorylation > ATP synthase complex > peripheral CF1 subcomplex > subunit delta (3); Photosynthesis > photophosphorylation > ATP synthase complex > peripheral CF1 subcomplex > subunit epsilon (4)
